AGORA2 Escherichia coli ERR2221401: Phenylalanine metabolism
Organism: Escherichia coli ERR2221401
26 reactions and 25 genes.

- 3-hydroxycinnamic acid + H+ + NADH + O2 -> 2,3-dihydroxicinnamic acid + H2O + NAD+ in the cytosol. 3-hydroxycinnamate hydroxylase (EC 1.14.13.-), encoded by ERR2221401.contigs.RAST.CDS.2249.
- 3-(3-hydroxy-phenyl)propionate + H+ + NADH + O2 -> 3-(2,3-Dihydroxyphenyl)propanoate + H2O + NAD+ in the cytosol. 3-(3-hydroxy-phenyl)propionate hydroxylase (EC 1.14.13.-), encoded by ERR2221401.contigs.RAST.CDS.2249.
- trans-Cinnamate + H+ + NADH + O2 -> cis-3-(3-carboxyethenyl)-3,5-cyclohexadiene-1,2-diol + NAD+ in the cytosol. Cinnamate dioxygenase (EC 1.14.12.19, 1.14.12.-), encoded by ERR2221401.contigs.RAST.CDS.4446 or ERR2221401.contigs.RAST.CDS.4447.
- cis-3-(3-carboxyethenyl)-3,5-cyclohexadiene-1,2-diol + NAD+ -> 2,3-dihydroxicinnamic acid + H+ + NADH in the cytosol. 2,3-dihydroxycinnamate dehydrogenase (EC 1.3.1.87), encoded by ERR2221401.contigs.RAST.CDS.4449.
- D-Erythrose 4-phosphate + H2O + Phosphoenolpyruvate -> 2-Dehydro-3-deoxy-D-arabino-heptonate 7-phosphate + phosphate in the cytosol. 3-deoxy-D-arabino-heptulosonate 7-phosphate synthetase (EC 4.1.2.15), encoded by unknown genes and (ERR2221401.contigs.RAST.CDS.3244 or ERR2221401.contigs.RAST.CDS.185 or ERR2221401.contigs.RAST.CDS.2368).
- 2-Dehydro-3-deoxy-D-arabino-heptonate 7-phosphate -> 3-Dehydroquinate + phosphate in the cytosol. 3-dehydroquinate synthase (EC 4.2.3.4), encoded by ERR2221401.contigs.RAST.CDS.1557.
- 3-Dehydroquinate -> 3-Dehydroshikimate + H2O in the cytosol. 3-dehydroquinate dehydratase, irreversible (EC 4.2.1.10), encoded by ERR2221401.contigs.RAST.CDS.2381.
- 3-Dehydroshikimate + H+ + NADPH <-> NADP+ + Shikimate in the cytosol. shikimate dehydrogenase (EC 1.1.1.25), encoded by ERR2221401.contigs.RAST.CDS.175 or ERR2221401.contigs.RAST.CDS.2382.
- ATP + Shikimate -> ADP + H+ + Shikimate 5-phosphate in the cytosol. shikimate kinase (EC 2.7.1.71), encoded by ERR2221401.contigs.RAST.CDS.1556 or ERR2221401.contigs.RAST.CDS.2286.
- Phosphoenolpyruvate + Shikimate 5-phosphate <-> 5-O-(1-Carboxyvinyl)-3-phosphoshikimate + phosphate in the cytosol. 3-phosphoshikimate 1-carboxyvinyltransferase (EC 2.5.1.19), encoded by ERR2221401.contigs.RAST.CDS.3081.
- 5-O-(1-Carboxyvinyl)-3-phosphoshikimate -> chorismate + phosphate in the cytosol. chorismate synthase (EC 4.2.3.5), encoded by ERR2221401.contigs.RAST.CDS.4259.
- chorismate -> Prephenate in the cytosol. chorismate mutase (EC 5.4.99.5), no gene assigned.
- L-Arogenate + Oxaloacetate <-> L-aspartate + Prephenate in the cytosol. L-arogenate:2-oxoglutarate aminotransferase (EC 2.6.1.57), encoded by ERR2221401.contigs.RAST.CDS.2797.
- H+ + Prephenate -> CO2 + H2O + keto-phenylpyruvate in the cytosol. prephenate dehydratase (EC 4.2.1.51), encoded by ERR2221401.contigs.RAST.CDS.183.
- 2-Oxoglutarate + L-phenylalanine <-> L-glutamate + keto-phenylpyruvate in the cytosol. Phenylalanine Transaminase (EC 2.6.1.1, 2.6.1.42, 2.6.1.5, 2.6.1.57, 2.6.1.58, 2.6.1.9), encoded by ERR2221401.contigs.RAST.CDS.2797 or (unknown gene and ERR2221401.contigs.RAST.CDS.916).
- H2O + 2-Hydroxy-6-oxonona-2,4-diene-1,9-dioate -> H+ + 2-Oxopent-4-enoate + Succinate in the cytosol. 2-hydroxy-6-ketonona-2,4-dienedioic acid hydrolase (EC 3.7.1.-), encoded by ERR2221401.contigs.RAST.CDS.2251.
- H2O + 2-Oxopent-4-enoate -> 4-Hydroxy-2-oxopentanoate in the cytosol. 2-oxopent-4-enoate hydratase (EC 4.2.1.80), encoded by ERR2221401.contigs.RAST.CDS.2252.
- 4-Hydroxy-2-oxopentanoate -> Acetaldehyde + Pyruvate in the cytosol. 4-hydroxy-2-oxopentanoate aldolase (EC 4.1.3.39), encoded by ERR2221401.contigs.RAST.CDS.2254.
- H2O + 2-hydroxy-6-ketononatrienedioate -> Fumarate + H+ + 2-Oxopent-4-enoate in the cytosol. 2-hydroxy-6-ketononotrienedioate hydrolase (EC 3.7.1.14), encoded by ERR2221401.contigs.RAST.CDS.2251.
- H+ + Melilotate + NADH + O2 -> 3-(2,3-Dihydroxyphenyl)propanoate + H2O + NAD+ in the cytosol. Melilotate 3-monooxygenase (EC 1.14.13.4), encoded by ERR2221401.contigs.RAST.CDS.2249.
- H+ + NADH + O2 + Phenylpropanoate -> cis-3-(3-carboxyethyl)-3,5-cyclohexadiene-1,2-diol + NAD+ in the cytosol. Phenylpropanoate Dioxygenase (EC 1.14.12.19), encoded by ERR2221401.contigs.RAST.CDS.4446 or ERR2221401.contigs.RAST.CDS.4447 or (ERR2221401.contigs.RAST.CDS.4448 and ERR2221401.contigs.RAST.CDS.4450).
- cis-3-(3-carboxyethyl)-3,5-cyclohexadiene-1,2-diol + NAD+ -> 3-(2,3-Dihydroxyphenyl)propanoate + H+ + NADH in the cytosol. 2,3-dihydroxyphenylpropionate dehydrogenase (EC 1.3.1.87), encoded by ERR2221401.contigs.RAST.CDS.4449.
- H2O + NAD+ + phenylacetaldehyde -> 2 H+ + NADH + phenylacetate in the cytosol. Phenylacetaldehyde:NAD+ Oxidoreductase Phenylalanine Metabolism Styrene Degradation (EC 1.2.1.5), encoded by ERR2221401.contigs.RAST.CDS.456.
- ATP + CoA + phenylacetate -> AMP + phenylacetyl-CoA(4-) + Diphosphate in the cytosol. Phenylacetate Coenzyme A Ligase (EC 6.2.1.30), encoded by ERR2221401.contigs.RAST.CDS.442.
- H2O + O2 + phenylacetyl-CoA(4-) -> cis-dihydrodiol derivative of phenylacetyl-CoA in the cytosol. predicted multicomponent oxygenase/reductase subunit for phenylacetic acid degradation (EC 1.14.13.149), no gene assigned.
- CoA + cis-dihydrodiol derivative of phenylacetyl-CoA + H2O -> Acetyl-CoA + 3-hydroxyadipyl-CoA in the cytosol. Beta-ketoadipyl-CoA thiolase (EC 2.3.1.16), no gene assigned.

Genes: ERR2221401.contigs.RAST.CDS.2249, ERR2221401.contigs.RAST.CDS.4259, ERR2221401.contigs.RAST.CDS.4446, ERR2221401.contigs.RAST.CDS.4447, ERR2221401.contigs.RAST.CDS.3244, ERR2221401.contigs.RAST.CDS.185, ERR2221401.contigs.RAST.CDS.2368, ERR2221401.contigs.RAST.CDS.4449, ERR2221401.contigs.RAST.CDS.1557, ERR2221401.contigs.RAST.CDS.2381, ERR2221401.contigs.RAST.CDS.2251, ERR2221401.contigs.RAST.CDS.2254, ERR2221401.contigs.RAST.CDS.2797, ERR2221401.contigs.RAST.CDS.2252, ERR2221401.contigs.RAST.CDS.442, ERR2221401.contigs.RAST.CDS.916, ERR2221401.contigs.RAST.CDS.183, ERR2221401.contigs.RAST.CDS.4448, ERR2221401.contigs.RAST.CDS.4450, ERR2221401.contigs.RAST.CDS.3081, ERR2221401.contigs.RAST.CDS.175, ERR2221401.contigs.RAST.CDS.2382, ERR2221401.contigs.RAST.CDS.1556, ERR2221401.contigs.RAST.CDS.2286, ERR2221401.contigs.RAST.CDS.456